A KEGG organism pathway
Organism: Candidatus Korarchaeum cryptofilum (Prokaryotes > Archaea > Thermoproteota > Korarchaeum)
Derived from the reference map by orthology, which does not show that the pathway is active here.
Only part of this genome's gene assignments is listed here.

Reactions
Acetyl-CoA <=> Acetoacetyl-CoA. 2 Acetyl-CoA <=> CoA + Acetoacetyl-CoA (R00238, EC 2.3.1.9). Catalysed by acetyl-CoA C-acetyltransferase: Kcr_1039, Kcr_1176.
Acetoacetyl-CoA + Acetyl-CoA => (S)-3-Hydroxy-3-methylglutaryl-CoA. (S)-3-Hydroxy-3-methylglutaryl-CoA + CoA <=> Acetyl-CoA + H2O + Acetoacetyl-CoA (R01978, EC 2.3.3.10). Catalysed by hydroxymethylglutaryl-CoA synthase: Kcr_1175.
4-Aminobutanoate <=> Succinate semialdehyde. 4-Aminobutanoate + 2-Oxoglutarate <=> Succinate semialdehyde + L-Glutamate (R01648, EC 2.6.1.19). Catalysed by 4-aminobutyrate aminotransferase: Kcr_0934, Kcr_1415; 4-aminobutyrate aminotransferase / (S)-3-amino-2-methylpropionate transaminase / 5-aminovalerate transaminase: Kcr_0081, Kcr_0830.
Succinate <=> Fumarate. Quinone + Succinate <=> Hydroquinone + Fumarate (R02164, EC 1.3.5.1). Catalysed by succinate dehydrogenase flavoprotein subunit: Kcr_1168; succinate dehydrogenase iron-sulfur subunit: Kcr_1171; succinate dehydrogenase cytochrome b subunit: Kcr_1169; succinate dehydrogenase membrane anchor subunit: Kcr_1170.
Pyruvate => (S)-2-Acetolactate. (S)-2-Acetolactate + CO2 <=> 2 Pyruvate (R00226, EC 2.2.1.6). Catalysed by acetolactate synthase I/II/III large subunit: Kcr_0641; acetolactate synthase II small subunit: Kcr_0640.
Pyruvate => Acetyl-CoA. 2 Reduced ferredoxin + Acetyl-CoA + CO2 + 2 H+ <=> 2 Oxidized ferredoxin + Pyruvate + CoA (R01196, EC 1.2.7.1, 1.2.7.11). Catalysed by pyruvate ferredoxin oxidoreductase alpha subunit: Kcr_1228, Kcr_1292; pyruvate ferredoxin oxidoreductase beta subunit: Kcr_1229, Kcr_1293; pyruvate ferredoxin oxidoreductase delta subunit: Kcr_1227, Kcr_1291; pyruvate ferredoxin oxidoreductase gamma subunit: Kcr_1226, Kcr_1525; 2-oxoglutarate/2-oxoacid ferredoxin oxidoreductase subunit alpha: Kcr_1262; 2-oxoglutarate/2-oxoacid ferredoxin oxidoreductase subunit beta: Kcr_1263.

Name of this pathway: Butanoate metabolism - Candidatus Korarchaeum cryptofilum
KEGG pathway kcr00650
Class: Metabolism > Carbohydrate metabolism
